Target: A6I6X2
Organism: Rattus norvegicus (translated from human by orthology)
Evidence: text mining, prediction, high-throughput screens or automatic expansion of pathway diagrams; not curated as such by hand
Identifier: A6I6X2

Text-mined or predicted regulation:
Ncor1 represses transcription of A6I6X2 [GEREDB; PMID 17599049]
Ncor2 represses transcription of A6I6X2 [GEREDB; PMID 17599049]
Transcription factors without a cited paper, each regulates transcription of A6I6X2: A0A8I5ZMQ8, Fos, Foxa1, Gata3, Tfap2c [PAZAR, DoRothEA confidence D]; Brf2 [ReMap, DoRothEA confidence D]; Spi1 [RegNetwork, TRED, DoRothEA confidence D]